EMBL GEMs Paenibacillus terrigena DSM 21567: Transport, Inner Membrane
Organism: Paenibacillus terrigena DSM 21567
119 reactions and 76 genes.
The model file names no subsystems; reactions are grouped by the subsystem or pathway that their identifiers have in BiGG, VMH, KEGG or MetaCyc, so a group may be only a fragment of its pathway.

reaction | equation | compartment | EC | gene rule | PMID
1,2 diacylglycerol transport via flipping (periplasm to cytoplasm, n-C16:1) | 1,2-Diacyl-sn-glycerol (dihexadec-9-enoyl, n-C16:1) [periplasm] -> 1,2-Diacyl-sn-glycerol (dihexadec-9-enoyl, n-C16:1) [cytosol] | several | - | - | -
(R)-Propane-1,2-diol facilitated transport (periplasm) | (R)-Propane-1,2-diol [periplasm] <-> (R)-Propane-1,2-diol [cytosol] | several | - | - | -
2-Acyl-sn-glycero-3-phosphatidate (n-C12:0) transporter via facilitated diffusion (periplasm) | 2-dodecanoyl-sn-glycerol 3-phosphate [periplasm] -> 2-dodecanoyl-sn-glycerol 3-phosphate [cytosol] | several | - | WP_018756795.1 | -
2-Acyl-sn-glycero-3-phosphatidate (n-C14:1) transporter via facilitated diffusion (periplasm) | 2-tetradec-7-enoyl-sn-glycerol 3-phosphate [periplasm] -> 2-tetradec-7-enoyl-sn-glycerol 3-phosphate [cytosol] | several | - | WP_018756795.1 | -
2-Acyl-sn-glycero-3-phosphoethanolamine (n-C12:0) transporter via facilitated diffusion (periplasm) | 2-Acyl-sn-glycero-3-phosphoethanolamine (n-C12:0) [periplasm] -> 2-Acyl-sn-glycero-3-phosphoethanolamine (n-C12:0) [cytosol] | several | - | WP_018756795.1 | -
2-Acyl-sn-glycero-3-phosphoethanolamine (n-C14:0) transporter via facilitated diffusion (periplasm) | 2-Acyl-sn-glycero-3-phosphoethanolamine (n-C14:0) [periplasm] -> 2-Acyl-sn-glycero-3-phosphoethanolamine (n-C14:0) [cytosol] | several | - | WP_018756795.1 | -
2-Acyl-sn-glycero-3-phosphoethanolamine (n-C14:1) transporter via facilitated diffusion (periplasm) | 2-Acyl-sn-glycero-3-phosphoethanolamine (n-C14:1) [periplasm] -> 2-Acyl-sn-glycero-3-phosphoethanolamine (n-C14:1) [cytosol] | several | - | WP_018756795.1 | -
2-Acyl-sn-glycero-3-phosphoethanolamine (n-C16:0) transporter via facilitated diffusion (periplasm) | 2-Acyl-sn-glycero-3-phosphoethanolamine (n-C16:0) [periplasm] -> 2-Acyl-sn-glycero-3-phosphoethanolamine (n-C16:0) [cytosol] | several | - | WP_018756795.1 | -
2-Acyl-sn-glycero-3-phosphoethanolamine (n-C16:1) transporter via facilitated diffusion (periplasm) | 2-Acyl-sn-glycero-3-phosphoethanolamine (n-C16:1) [periplasm] -> 2-Acyl-sn-glycero-3-phosphoethanolamine (n-C16:1) [cytosol] | several | - | WP_018756795.1 | -
2-Acyl-sn-glycero-3-phosphoethanolamine (n-C18:0) transporter via facilitated diffusion (periplasm) | 2-Acyl-sn-glycero-3-phosphoethanolamine (n-C18:0) [periplasm] -> 2-Acyl-sn-glycero-3-phosphoethanolamine (n-C18:0) [cytosol] | several | - | WP_018756795.1 | -
2-Acyl-sn-glycero-3-phosphoethanolamine (n-C18:1) transporter via facilitated diffusion (periplasm) | 2-Acyl-sn-glycero-3-phosphoethanolamine (n-C18:1) [periplasm] -> 2-Acyl-sn-glycero-3-phosphoethanolamine (n-C18:1) [cytosol] | several | - | WP_018756795.1 | -
2-Acyl-sn-glycero-3-phosphoglycerol (n-C12:0) transporter via facilitated diffusion (periplasm) | 2-Acyl-sn-glycero-3-phosphoglycerol (n-C12:0) [periplasm] -> 2-Acyl-sn-glycero-3-phosphoglycerol (n-C12:0) [cytosol] | several | - | WP_018756795.1 | -
2-Acyl-sn-glycero-3-phosphoglycerol (n-C14:0) transporter via facilitated diffusion (periplasm) | 2-Acyl-sn-glycero-3-phosphoglycerol (n-C14:0) [periplasm] -> 2-Acyl-sn-glycero-3-phosphoglycerol (n-C14:0) [cytosol] | several | - | WP_018756795.1 | -
2-Acyl-sn-glycero-3-phosphoglycerol (n-C14:1) transporter via facilitated diffusion (periplasm) | 2-Acyl-sn-glycero-3-phosphoglycerol (n-C14:1) [periplasm] -> 2-Acyl-sn-glycero-3-phosphoglycerol (n-C14:1) [cytosol] | several | - | WP_018756795.1 | -
2-Acyl-sn-glycero-3-phosphoglycerol (n-C16:0) transporter via facilitated diffusion (periplasm) | 2-Acyl-sn-glycero-3-phosphoglycerol (n-C16:0) [periplasm] -> 2-Acyl-sn-glycero-3-phosphoglycerol (n-C16:0) [cytosol] | several | - | WP_018756795.1 | -
2-Acyl-sn-glycero-3-phosphoglycerol (n-C16:1) transporter via facilitated diffusion (periplasm) | 2-Acyl-sn-glycero-3-phosphoglycerol (n-C16:1) [periplasm] -> 2-Acyl-sn-glycero-3-phosphoglycerol (n-C16:1) [cytosol] | several | - | WP_018756795.1 | -
2-Acyl-sn-glycero-3-phosphoglycerol (n-C18:0) transporter via facilitated diffusion (periplasm) | 2-Acyl-sn-glycero-3-phosphoglycerol (n-C18:0) [periplasm] -> 2-Acyl-sn-glycero-3-phosphoglycerol (n-C18:0) [cytosol] | several | - | WP_018756795.1 | -
2-Acyl-sn-glycero-3-phosphoglycerol (n-C18:1) transporter via facilitated diffusion (periplasm) | 2-Acyl-sn-glycero-3-phosphoglycerol (n-C18:1) [periplasm] -> 2-Acyl-sn-glycero-3-phosphoglycerol (n-C18:1) [cytosol] | several | - | WP_018756795.1 | -
2DHGLCNkt tpp | H+ [periplasm] + 2-Dehydro-D-gluconate [periplasm] -> H+ [cytosol] + 2-Dehydro-D-gluconate [cytosol] | several | - | - | -
3OXOADPt LPAREN pp RPAREN | H+ [periplasm] + 3-Oxoadipate [periplasm] <-> H+ [cytosol] + 3-Oxoadipate [cytosol] | several | - | - | -
4-hydroxybenzoaldehyde transport in via proton symport  (periplasm) | H+ [periplasm] + 4-Hydroxybenzaldehyde [periplasm] -> H+ [cytosol] + 4-Hydroxybenzaldehyde [cytosol] | several | - | - | -
4 hydroxyphenylacetate transport in via proton symport periplasm | H+ [periplasm] + 4-Hydroxyphenylacetate [periplasm] -> H+ [cytosol] + 4-Hydroxyphenylacetate [cytosol] | several | - | WP_018756102.1 | -
N-Acetyl-D-glucosamine transport via PEP:Pyr PTS  (periplasm) | Phosphoenolpyruvate [cytosol] + N-Acetyl-D-glucosamine [periplasm] -> N-Acetyl-D-glucosamine 6-phosphate [cytosol] + Pyruvate [cytosol] | several | - | (WP_018756590.1 and WP_018758829.1 and WP_018759086.1) or (WP_018756590.1 and WP_018758829.1 and WP_018758830.1 and WP_018759086.1) | -
Adenine transport via proton symport (reversible) (periplasm) | Adenine [periplasm] + H+ [periplasm] <-> Adenine [cytosol] + H+ [cytosol] | several | - | WP_018754938.1 or WP_018758601.1 | -
D-alanyl-D-alanine (DalaDala) transport via ABC system (periplasm) | ATP [cytosol] + H2O [cytosol] + D-Alanyl-D-alanine [periplasm] -> ADP [cytosol] + D-Alanyl-D-alanine [cytosol] + H+ [cytosol] + Phosphate [cytosol] | several | - | WP_018755781.1 and WP_018755782.1 and WP_018755783.1 and WP_018758941.1 and WP_026263964.1 | -
L-alanine transport in via proton symport (periplasm) | L-Alanine [periplasm] + H+ [periplasm] -> L-Alanine [cytosol] + H+ [cytosol] | several | - | WP_018754284.1 | -
Allantoin transport in via proton symport (periplasm) | Allantoin [periplasm] + H+ [periplasm] <-> Allantoin [cytosol] + H+ [cytosol] | several | - | WP_018759343.1 | -
L-arginine transport via ABC system (periplasm) | ATP [cytosol] + H2O [cytosol] + L-Arginine [periplasm] -> ADP [cytosol] + L-Arginine [cytosol] + H+ [cytosol] + Phosphate [cytosol] | several | 3.6.3.21 | WP_018757255.1 and WP_026263946.1 | -
Beta-alanine transport in via proton symport (periplasm) | Beta-Alanine [periplasm] + H+ [periplasm] -> Beta-Alanine [cytosol] + H+ [cytosol] | several | - | WP_018754284.1 | -
Benzaldehyde transport in via proton symport (periplasm) | H+ [periplasm] + Benzaldehyde [periplasm] -> H+ [cytosol] + Benzaldehyde [cytosol] | several | - | - | -
Benzoate transport in via proton symport (periplasm) | H+ [periplasm] + Benzoate [periplasm] -> H+ [cytosol] + Benzoate [cytosol] | several | - | WP_018758805.1 | -
L-Cysteinylglycine (Cys-Gly) transport via ABC system (periplasm) | ATP [cytosol] + H2O [cytosol] + Cys-Gly [periplasm] -> ADP [cytosol] + Cys-Gly [cytosol] + H+ [cytosol] + Phosphate [cytosol] | several | - | WP_018755781.1 and WP_018755782.1 and WP_018755783.1 and WP_018758941.1 and WP_026263964.1 | -
Chitobiose transport via PEP:Pyr PTS (periplasm) | Phosphoenolpyruvate [cytosol] + N,N'-diacetylchitobiose [periplasm] -> Diacetylchitobiose-6-phosphate [cytosol] + Pyruvate [cytosol] | several | - | WP_018756590.1 | -
CO2 transporter via diffusion (periplasm) | CO2 [periplasm] <-> CO2 [cytosol] | several | - | none (spontaneous) | -
D-alanine transport in via proton symport (periplasm) | D-Alanine [periplasm] + H+ [periplasm] -> D-Alanine [cytosol] + H+ [cytosol] | several | - | WP_018754284.1 | -
D-arabinose transport via proton antiport (periplasm) | H+ [periplasm] + D Arabinose [cytosol] -> H+ [cytosol] + D Arabinose [periplasm] | several | - | WP_018754328.1 or WP_026264176.1 | -
D-serine transport in via proton symport (periplasm) | H+ [periplasm] + D-Serine [periplasm] -> H+ [cytosol] + D-Serine [cytosol] | several | - | WP_018754284.1 | -
Ethanol reversible transport via diffusion (periplasm) | Ethanol [periplasm] <-> Ethanol [cytosol] | several | - | none (spontaneous) | -
Fatty-acid--CoA ligase (isovalerate transport via vectoral Co-A coupling) | ATP [cytosol] + CoA [cytosol] + H+ [periplasm] + 3-Methylbutanoic acid [periplasm] -> AMP [cytosol] + H+ [cytosol] + Diphosphate [cytosol] + Isovaleryl-CoA [cytosol] | several | - | - | -
Sn-glycerol-3-phosphocholine transport via ABC system (periplasm) | ATP [cytosol] + H2O [cytosol] + Sn-Glycero-3-phosphocholine [periplasm] -> ADP [cytosol] + Sn-Glycero-3-phosphocholine [cytosol] + H+ [cytosol] + Phosphate [cytosol] | several | - | (WP_018754636.1 and WP_018755463.1 and WP_018756310.1 and WP_018757793.1) or (WP_018754985.1 and WP_018755463.1 and WP_018756310.1 and WP_018758545.1) | -
Sn-glycerol-3-phosphoethanolamine transport via ABC system (periplasm) | ATP [cytosol] + H2O [cytosol] + Sn-Glycero-3-phosphoethanolamine [periplasm] -> ADP [cytosol] + Sn-Glycero-3-phosphoethanolamine [cytosol] + H+ [cytosol] + Phosphate [cytosol] | several | - | (WP_018754636.1 and WP_018755463.1 and WP_018756310.1 and WP_018757793.1) or (WP_018754985.1 and WP_018755463.1 and WP_018756310.1 and WP_018758545.1) | -
Sn-glycerol-3-phosphoglycerol transport via ABC system (periplasm) | ATP [cytosol] + H2O [cytosol] + Glycerophosphoglycerol [periplasm] -> ADP [cytosol] + Glycerophosphoglycerol [cytosol] + H+ [cytosol] + Phosphate [cytosol] | several | - | (WP_018754636.1 and WP_018755463.1 and WP_018756310.1 and WP_018757793.1) or (WP_018754985.1 and WP_018755463.1 and WP_018756310.1 and WP_018758545.1) | -
Sn-glycerol-3-phosphoethanolamine transport via ABC system (periplasm) | ATP [cytosol] + H2O [cytosol] + Sn-Glycero-3-phospho-1-inositol [periplasm] -> ADP [cytosol] + Sn-Glycero-3-phospho-1-inositol [cytosol] + H+ [cytosol] + Phosphate [cytosol] | several | - | (WP_018754636.1 and WP_018755463.1 and WP_018756310.1 and WP_018757793.1) or (WP_018754985.1 and WP_018755463.1 and WP_018756310.1 and WP_018758545.1) | -
Sn-glycerol-3-phosphoserine transport via ABC system (periplasm) | ATP [cytosol] + H2O [cytosol] + Glycerophosphoserine [periplasm] -> ADP [cytosol] + Glycerophosphoserine [cytosol] + H+ [cytosol] + Phosphate [cytosol] | several | - | (WP_018754636.1 and WP_018755463.1 and WP_018756310.1 and WP_018757793.1) or (WP_018754985.1 and WP_018755463.1 and WP_018756310.1 and WP_018758545.1) | -
D-galacturonate transport via proton symport, reversible (periplasm) | D-Galacturonate [periplasm] + H+ [periplasm] <-> D-Galacturonate [cytosol] + H+ [cytosol] | several | - | WP_018755796.1 | -
D-glucose transport via ABC system (periplasm) | ATP [cytosol] + H2O [cytosol] + D-Glucose [periplasm] -> ADP [cytosol] + D-Glucose [cytosol] + H+ [cytosol] + Phosphate [cytosol] | several | 3.6.3.17 | WP_018755882.1 and WP_018757321.1 and WP_018757322.1 and WP_018757387.1 | -
D-gluconate transport via proton symport, reversible (periplasm) | D-Gluconate [periplasm] + H+ [periplasm] <-> D-Gluconate [cytosol] + H+ [cytosol] | several | - | WP_018754956.1 | -
D-glucose transport via PEP:Pyr PTS (periplasm) | Phosphoenolpyruvate [cytosol] + D-Glucose [periplasm] -> D-Glucose 6-phosphate [cytosol] + Pyruvate [cytosol] | several | - | WP_018756590.1 and WP_018758829.1 and WP_018758830.1 and WP_018759086.1 | -
D-glucuronate transport via proton symport, reversible (periplasm) | D-Glucuronate [periplasm] + H+ [periplasm] <-> D-Glucuronate [cytosol] + H+ [cytosol] | several | - | WP_018755796.1 | -
Sn-Glycerol 3-phosphate transport via ABC system (periplasm) | ATP [cytosol] + H2O [cytosol] + Glycerol 3-phosphate [periplasm] -> ADP [cytosol] + Glycerol 3-phosphate [cytosol] + H+ [cytosol] + Phosphate [cytosol] | several | 3.6.3.20 | (WP_018754636.1 and WP_018755463.1 and WP_018756310.1 and WP_018757793.1) or (WP_018754985.1 and WP_018755463.1 and WP_018756310.1 and WP_018758545.1) | -
Glycerol transport via channel (periplasm) | Glycerol [cytosol] <-> Glycerol [periplasm] | several | - | none (spontaneous) | -
Glycine transport in via proton symport (periplasm) | Glycine [periplasm] + H+ [periplasm] -> Glycine [cytosol] + H+ [cytosol] | several | - | WP_018754284.1 | -
Guanine transport in via proton symport (periplasm) | Guanine [periplasm] + H+ [periplasm] -> Guanine [cytosol] + H+ [cytosol] | several | - | WP_018758601.1 | -
H2O transport via diffusion (periplasm) | H2O [periplasm] <-> H2O [cytosol] | several | - | none (spontaneous) | -
L-histidine transport via ABC system (periplasm) | ATP [cytosol] + H2O [cytosol] + L-Histidine [periplasm] -> ADP [cytosol] + H+ [cytosol] + L-Histidine [cytosol] + Phosphate [cytosol] | several | 3.6.3.21 | WP_018757255.1 and WP_026263946.1 | -
L-histidine reversible transport via proton symport (periplasm) | H+ [periplasm] + L-Histidine [periplasm] <-> H+ [cytosol] + L-Histidine [cytosol] | several | - | - | -
Hypoxanthine transport in via proton symport (periplasm) | H+ [periplasm] + Hypoxanthine [periplasm] -> H+ [cytosol] + Hypoxanthine [cytosol] | several | - | WP_018758601.1 | -
L-alanyl-L-glutamate transport in via proton symport (periplasm) | L-alanine-L-glutamate [periplasm] + H+ [periplasm] -> L-alanine-L-glutamate [cytosol] + H+ [cytosol] | several | - | WP_018754805.1 | -
Lactose transport via proton aniport (periplasm) | Lactose [cytosol] + H+ [periplasm] -> H+ [cytosol] + Lactose [periplasm] | several | - | WP_018754328.1 | -
Methanol reversible transport via diffusion (periplasm) | Methanol [periplasm] <-> Methanol [cytosol] | several | - | none (spontaneous) | -
Methanesulfonate transport via ABC system (periplasm) | ATP [cytosol] + H2O [cytosol] + Methanesulfonate [periplasm] -> ADP [cytosol] + H+ [cytosol] + Methanesulfonate [cytosol] + Phosphate [cytosol] | several | - | - | -
Nitrogen exchange, diffusion (periplasm) | Nitrogen [periplasm] <-> Nitrogen [cytosol] | several | - | - | -
Oxalate:Formate antiporter (periplasm) | Formate [cytosol] + Oxalate [periplasm] <-> Oxalate [cytosol] + Formate [periplasm] | several | - | WP_018757406.1 | -
Phosphatidate transport via ABC system (n-C12:0, periplasm) | ATP [cytosol] + H2O [cytosol] + 1,2-didodecanoyl-sn-glycerol 3-phosphate [cytosol] -> ADP [cytosol] + H+ [cytosol] + Phosphate [cytosol] + 1,2-didodecanoyl-sn-glycerol 3-phosphate [periplasm] | several | - | WP_018754545.1 or WP_018755399.1 or WP_018757539.1 | -
Phosphatidate transport via ABC system (n-C14:0, periplasm) | ATP [cytosol] + H2O [cytosol] + 1,2-ditetradecanoyl-sn-glycerol 3-phosphate [cytosol] -> ADP [cytosol] + H+ [cytosol] + Phosphate [cytosol] + 1,2-ditetradecanoyl-sn-glycerol 3-phosphate [periplasm] | several | - | WP_018754545.1 or WP_018755399.1 or WP_018757539.1 | -
Phosphatidate transport via ABC system (n-C14:1, periplasm) | ATP [cytosol] + H2O [cytosol] + 1,2-ditetradec-7-enoyl-sn-glycerol 3-phosphate [cytosol] -> ADP [cytosol] + H+ [cytosol] + Phosphate [cytosol] + 1,2-ditetradec-7-enoyl-sn-glycerol 3-phosphate [periplasm] | several | - | WP_018754545.1 or WP_018755399.1 or WP_018757539.1 | -
Phosphatidate transport via ABC system (n-C16:0, periplasm) | ATP [cytosol] + H2O [cytosol] + 1,2-dihexadecanoyl-sn-glycerol 3-phosphate [cytosol] -> ADP [cytosol] + H+ [cytosol] + Phosphate [cytosol] + 1,2-dihexadecanoyl-sn-glycerol 3-phosphate [periplasm] | several | - | WP_018754545.1 or WP_018755399.1 or WP_018757539.1 | -
Phosphatidate transport via ABC system (n-C16:1, periplasm) | ATP [cytosol] + H2O [cytosol] + 1,2-dihexadec-9-enoyl-sn-glycerol 3-phosphate [cytosol] -> ADP [cytosol] + H+ [cytosol] + Phosphate [cytosol] + 1,2-dihexadec-9-enoyl-sn-glycerol 3-phosphate [periplasm] | several | - | WP_018754545.1 or WP_018755399.1 or WP_018757539.1 | -
Phosphatidate transport via ABC system (n-C18:0, periplasm) | ATP [cytosol] + H2O [cytosol] + 1,2-dioctadecanoyl-sn-glycerol 3-phosphate [cytosol] -> ADP [cytosol] + H+ [cytosol] + Phosphate [cytosol] + 1,2-dioctadecanoyl-sn-glycerol 3-phosphate [periplasm] | several | - | WP_018754545.1 or WP_018755399.1 or WP_018757539.1 | -
Phosphatidate transport via ABC system (n-C18:1, periplasm) | ATP [cytosol] + H2O [cytosol] + 1,2-dioctadec-11-enoyl-sn-glycerol 3-phosphate [cytosol] -> ADP [cytosol] + H+ [cytosol] + Phosphate [cytosol] + 1,2-dioctadec-11-enoyl-sn-glycerol 3-phosphate [periplasm] | several | - | WP_018754545.1 or WP_018755399.1 or WP_018757539.1 | -
Phenylacetic acid transport via sodium symport MSF | Sodium [periplasm] + Phenylacetic acid [periplasm] <-> Sodium [cytosol] + Phenylacetic acid [cytosol] | several | - | - | -
Phosphatidylethanolamine transport via ABC system (n-C12:0, periplasm) | ATP [cytosol] + H2O [cytosol] + Phosphatidylethanolamine (didodecanoyl, n-C12:0) [cytosol] -> ADP [cytosol] + H+ [cytosol] + Phosphate [cytosol] + Phosphatidylethanolamine (didodecanoyl, n-C12:0) [periplasm] | several | - | WP_018754545.1 or WP_018755399.1 or WP_018757325.1 or WP_018757539.1 | -
Phosphatidylethanolamine transport via ABC system (n-C14:0, periplasm) | ATP [cytosol] + H2O [cytosol] + Phosphatidylethanolamine (ditetradecanoyl, n-C14:0) [cytosol] -> ADP [cytosol] + H+ [cytosol] + Phosphate [cytosol] + Phosphatidylethanolamine (ditetradecanoyl, n-C14:0) [periplasm] | several | - | WP_018754545.1 or WP_018755399.1 or WP_018757539.1 | -
Phosphatidylethanolamine transport via ABC system (n-C14:1, periplasm) | ATP [cytosol] + H2O [cytosol] + Phosphatidylethanolamine (ditetradec-7-enoyl, n-C14:1) [cytosol] -> ADP [cytosol] + H+ [cytosol] + Phosphate [cytosol] + Phosphatidylethanolamine (ditetradec-7-enoyl, n-C14:1) [periplasm] | several | - | WP_018754545.1 or WP_018755399.1 or WP_018757539.1 | -
Phosphatidylethanolamine transport via ABC system (n-C16:0, periplasm) | ATP [cytosol] + H2O [cytosol] + Phosphatidylethanolamine (dihexadecanoyl, n-C16:0) [cytosol] -> ADP [cytosol] + H+ [cytosol] + Phosphate [cytosol] + Phosphatidylethanolamine (dihexadecanoyl, n-C16:0) [periplasm] | several | - | WP_018754545.1 or WP_018755399.1 or WP_018757325.1 or WP_018757539.1 | -
Phosphatidylethanolamine transport via ABC system (n-C16:1, periplasm) | ATP [cytosol] + H2O [cytosol] + Phosphatidylethanolamine (dihexadec-9enoyl, n-C16:1) [cytosol] -> ADP [cytosol] + H+ [cytosol] + Phosphate [cytosol] + Phosphatidylethanolamine (dihexadec-9enoyl, n-C16:1) [periplasm] | several | - | WP_018754545.1 or WP_018755399.1 or WP_018757325.1 or WP_018757539.1 | -
Phosphatidylethanolamine transport via ABC system (n-C18:0, periplasm) | ATP [cytosol] + H2O [cytosol] + Phosphatidylethanolamine (dioctadecanoyl, n-C18:0) [cytosol] -> ADP [cytosol] + H+ [cytosol] + Phosphate [cytosol] + Phosphatidylethanolamine (dioctadecanoyl, n-C18:0) [periplasm] | several | - | WP_018754545.1 or WP_018755399.1 or WP_018757325.1 or WP_018757539.1 | -
Phosphatidylethanolamine transport via ABC system (n-C18:1, periplasm) | ATP [cytosol] + H2O [cytosol] + Phosphatidylethanolamine (dioctadec-11-enoyl, n-C18:1) [cytosol] -> ADP [cytosol] + H+ [cytosol] + Phosphate [cytosol] + Phosphatidylethanolamine (dioctadec-11-enoyl, n-C18:1) [periplasm] | several | - | WP_018754545.1 or WP_018755399.1 or WP_018757325.1 or WP_018757539.1 | -
Phosphatidylglycerol transport via ABC system (n-C12:0, periplasm) | ATP [cytosol] + H2O [cytosol] + Phosphatidylglycerol (didodecanoyl, n-C12:0) [cytosol] -> ADP [cytosol] + H+ [cytosol] + Phosphate [cytosol] + Phosphatidylglycerol (didodecanoyl, n-C12:0) [periplasm] | several | - | WP_018754545.1 or WP_018755399.1 or WP_018757539.1 | -
Phosphatidylglycerol transport via ABC system (n-C14:0, periplasm) | ATP [cytosol] + H2O [cytosol] + Phosphatidylglycerol (ditetradecanoyl, n-C14:0) [cytosol] -> ADP [cytosol] + H+ [cytosol] + Phosphate [cytosol] + Phosphatidylglycerol (ditetradecanoyl, n-C14:0) [periplasm] | several | - | WP_018754545.1 or WP_018755399.1 or WP_018757539.1 | -
Phosphatidylglycerol transport via ABC system (n-C14:1, periplasm) | ATP [cytosol] + H2O [cytosol] + Phosphatidylglycerol (ditetradec-7-enoyl, n-C14:1) [cytosol] -> ADP [cytosol] + H+ [cytosol] + Phosphate [cytosol] + Phosphatidylglycerol (ditetradec-7-enoyl, n-C14:1) [periplasm] | several | - | WP_018754545.1 or WP_018755399.1 or WP_018757539.1 | -
Phosphatidylglycerol transport via ABC system (n-C16:0, periplasm) | ATP [cytosol] + H2O [cytosol] + Phosphatidylglycerol (dihexadecanoyl, n-C16:0) [cytosol] -> ADP [cytosol] + H+ [cytosol] + Phosphate [cytosol] + Phosphatidylglycerol (dihexadecanoyl, n-C16:0) [periplasm] | several | - | WP_018754545.1 or WP_018755399.1 or WP_018757539.1 | -
Phosphatidylglycerol transport via ABC system (n-C16:1, periplasm) | ATP [cytosol] + H2O [cytosol] + Phosphatidylglycerol (dihexadec-9-enoyl, n-C16:1) [cytosol] -> ADP [cytosol] + H+ [cytosol] + Phosphate [cytosol] + Phosphatidylglycerol (dihexadec-9-enoyl, n-C16:1) [periplasm] | several | - | WP_018754545.1 or WP_018755399.1 or WP_018757539.1 | -
Phosphatidylglycerol transport via ABC system (n-C18:0, periplasm) | ATP [cytosol] + H2O [cytosol] + Phosphatidylglycerol (dioctadecanoyl, n-C18:0) [cytosol] -> ADP [cytosol] + H+ [cytosol] + Phosphate [cytosol] + Phosphatidylglycerol (dioctadecanoyl, n-C18:0) [periplasm] | several | - | WP_018754545.1 or WP_018755399.1 or WP_018757539.1 | -
Phosphatidylglycerol transport via ABC system (n-C18:1, periplasm) | ATP [cytosol] + H2O [cytosol] + Phosphatidylglycerol (dioctadec-11-enoyl, n-C18:1) [cytosol] -> ADP [cytosol] + H+ [cytosol] + Phosphate [cytosol] + Phosphatidylglycerol (dioctadec-11-enoyl, n-C18:1) [periplasm] | several | - | WP_018754545.1 or WP_018755399.1 or WP_018757539.1 | -
Phosphatidylglycerophosphate transport via ABC system (n-C12:0, periplasm) | ATP [cytosol] + H2O [cytosol] + Phosphatidylglycerophosphate (didodecanoyl, n-C12:0) [cytosol] -> ADP [cytosol] + H+ [cytosol] + Phosphate [cytosol] + Phosphatidylglycerophosphate (didodecanoyl, n-C12:0) [periplasm] | several | - | WP_018754545.1 or WP_018755399.1 or WP_018757325.1 or WP_018757539.1 | -
Phosphatidylglycerophosphate transport via ABC system (n-C14:0, periplasm) | ATP [cytosol] + H2O [cytosol] + Phosphatidylglycerophosphate (ditetradecanoyl, n-C14:0) [cytosol] -> ADP [cytosol] + H+ [cytosol] + Phosphate [cytosol] + Phosphatidylglycerophosphate (ditetradecanoyl, n-C14:0) [periplasm] | several | - | WP_018754545.1 or WP_018755399.1 or WP_018757539.1 | -
Phosphatidylglycerophosphate transport via ABC system (n-C16:0, periplasm) | ATP [cytosol] + H2O [cytosol] + Phosphatidylglycerophosphate (dihexadecanoyl, n-C16:0) [cytosol] -> ADP [cytosol] + H+ [cytosol] + Phosphate [cytosol] + Phosphatidylglycerophosphate (dihexadecanoyl, n-C16:0) [periplasm] | several | - | WP_018754545.1 or WP_018755399.1 or WP_018757325.1 or WP_018757539.1 | -
Phosphatidylglycerophosphate transport via ABC system (n-C16:1, periplasm) | ATP [cytosol] + H2O [cytosol] + Phosphatidylglycerophosphate (dihexadec-9-enoyl, n-C16:1) [cytosol] -> ADP [cytosol] + H+ [cytosol] + Phosphate [cytosol] + Phosphatidylglycerophosphate (dihexadec-9-enoyl, n-C16:1) [periplasm] | several | - | WP_018754545.1 or WP_018755399.1 or WP_018757325.1 or WP_018757539.1 | -
Phosphatidylglycerophosphate transport via ABC system (n-C18:0, periplasm) | ATP [cytosol] + H2O [cytosol] + Phosphatidylglycerophosphate (dioctadecanoyl, n-C18:0) [cytosol] -> ADP [cytosol] + H+ [cytosol] + Phosphate [cytosol] + Phosphatidylglycerophosphate (dioctadecanoyl, n-C18:0) [periplasm] | several | - | WP_018754545.1 or WP_018755399.1 or WP_018757325.1 or WP_018757539.1 | -
Phosphatidylglycerophosphate transport via ABC system (n-C18:1, periplasm) | ATP [cytosol] + H2O [cytosol] + Phosphatidylglycerophosphate (dioctadec-11-enoyl, n-C18:1) [cytosol] -> ADP [cytosol] + H+ [cytosol] + Phosphate [cytosol] + Phosphatidylglycerophosphate (dioctadec-11-enoyl, n-C18:1) [periplasm] | several | - | WP_018754545.1 or WP_018755399.1 or WP_018757325.1 or WP_018757539.1 | -
H+/Propionate symporter (periplasm) | H+ [periplasm] + Propionate (n-C3:0) [periplasm] -> H+ [cytosol] + Propionate (n-C3:0) [cytosol] | several | - | - | -
3-phenylpropionate transport via proton symport, reversible (periplasm) | H+ [periplasm] + Phenylpropanoate [periplasm] <-> H+ [cytosol] + Phenylpropanoate [cytosol] | several | - | WP_018754616.1 or WP_018755819.1 | -
L-Prolinylglycine (Pro-Gly) transport via ABC system (periplasm) | ATP [cytosol] + H2O [cytosol] + L-Prolinylglycine [periplasm] -> ADP [cytosol] + H+ [cytosol] + Phosphate [cytosol] + L-Prolinylglycine [cytosol] | several | - | WP_018755781.1 and WP_018755782.1 and WP_018755783.1 and WP_018758941.1 and WP_026263964.1 | -
Putrescine transport via ABC system (periplasm) | ATP [cytosol] + H2O [cytosol] + Putrescine [periplasm] -> ADP [cytosol] + H+ [cytosol] + Phosphate [cytosol] + Putrescine [cytosol] | several | 3.6.3.31 | WP_018757309.1 or (WP_018756875.1 and WP_018756876.1 and WP_018756877.1 and WP_018756878.1) | -
D-ribose transport via ABC system (periplasm) | ATP [cytosol] + H2O [cytosol] + D-Ribose [periplasm] -> ADP [cytosol] + H+ [cytosol] + Phosphate [cytosol] + D-Ribose [cytosol] | several | 3.6.3.17 | WP_018755307.1 or (WP_018755306.1 and WP_018758007.1 and WP_018758373.1 and WP_040675583.1) | -
Salmochelin S4 transport via ABC system periplasm | ATP [cytosol] + H2O [cytosol] + Salmochelin-S4 [cytosol] -> ADP [cytosol] + H+ [cytosol] + Phosphate [cytosol] + Salmochelin-S4 [periplasm] | several | - | WP_026264015.1 | -
Salicin transport via PEPPyr  periplasm | Phosphoenolpyruvate [cytosol] + Salicin [periplasm] -> Pyruvate [cytosol] + Salicin 6-phosphate [cytosol] | several | - | - | -
Sulfite transport via ABC system (periplasm) | ATP [cytosol] + H2O [cytosol] + Sulfite [periplasm] -> ADP [cytosol] + H+ [cytosol] + Phosphate [cytosol] + Sulfite [cytosol] | several | - | WP_018756396.1 and WP_018758857.1 and WP_018758858.1 and WP_018758859.1 | -
Taurine transport via ABC system (periplasm) | ATP [cytosol] + H2O [cytosol] + Taurine [periplasm] -> ADP [cytosol] + H+ [cytosol] + Phosphate [cytosol] + Taurine [cytosol] | several | 3.6.3.36 | - | -
Uracil transport in via proton symport (periplasm) | H+ [periplasm] + Uracil [periplasm] -> H+ [cytosol] + Uracil [cytosol] | several | - | WP_018757069.1 | -
Urea transport via facilitate diffusion (periplasm) | Urea [periplasm] <-> Urea [cytosol] | several | - | WP_083927277.1 | -
D-xylose transport in via proton symport (periplasm) | H+ [periplasm] + D-Xylose [periplasm] -> H+ [cytosol] + D-Xylose [cytosol] | several | - | WP_018759849.1 | -
L-arabinose transport via proton symport (periplasm) | L-Arabinose [periplasm] + H+ [periplasm] <-> L-Arabinose [cytosol] + H+ [cytosol] | several | - | - | -
L-arabinose transport via proton antiport (periplasm) | L-Arabinose [cytosol] + H+ [periplasm] -> H+ [cytosol] + L-Arabinose [periplasm] | several | - | WP_018754328.1 | -
Chromate transport via ABC system (periplasm) | ATP [cytosol] + H2O [cytosol] + Chromate [periplasm] -> ADP [cytosol] + H+ [cytosol] + Phosphate [cytosol] + Chromate [cytosol] | several | - | WP_018756396.1 and WP_018758857.1 and WP_018758858.1 and WP_018758859.1 | -
Chromate transport out via proton antiport (cytoplasm to periplasm) | H+ [periplasm] + Chromate [cytosol] -> H+ [cytosol] + Chromate [periplasm] | several | - | WP_018755011.1 and WP_026263715.1 | -
L-cysteine export via ABC system (cytoplasm to periplasm) | ATP [cytosol] + L-Cysteine [cytosol] + H2O [cytosol] -> ADP [cytosol] + H+ [cytosol] + Phosphate [cytosol] + L-Cysteine [periplasm] | several | 3.6.3.21 | WP_018754550.1 and WP_018754551.1 | -
L-cysteine uptake via ABC system (periplasm) | ATP [cytosol] + H2O [cytosol] + L-Cysteine [periplasm] -> ADP [cytosol] + L-Cysteine [cytosol] + H+ [cytosol] + Phosphate [cytosol] | several | 3.6.3.21 | WP_018756025.1 and WP_018756026.1 and WP_018757675.1 | -
L-cysteine export via facilitated transport | L-Cysteine [cytosol] -> L-Cysteine [periplasm] | several | - | WP_018759876.1 | -
Glutathione export via ABC system (cytoplasm to periplasm) | ATP [cytosol] + Reduced glutathione [cytosol] + H2O [cytosol] -> ADP [cytosol] + H+ [cytosol] + Phosphate [cytosol] + Reduced glutathione [periplasm] | several | - | WP_018757945.1 or (WP_018754550.1 and WP_018754551.1) | -
Reduced glutathione via ABC system (periplasm) | ATP [cytosol] + H2O [cytosol] + Reduced glutathione [periplasm] -> ADP [cytosol] + Reduced glutathione [cytosol] + H+ [cytosol] + Phosphate [cytosol] | several | - | (WP_018754501.1 and WP_018755784.1 and WP_018758769.1 and WP_018758941.1) or (WP_018754501.1 and WP_018758769.1 and WP_018758941.1 and WP_018758942.1) | -
L-lysine transport via ABC system (periplasm) | ATP [cytosol] + H2O [cytosol] + L-Lysine [periplasm] -> ADP [cytosol] + H+ [cytosol] + L-Lysine [cytosol] + Phosphate [cytosol] | several | 3.6.3.21 | WP_018757255.1 and WP_026263946.1 | -
L-lysine transport out via proton antiport (cytoplasm to periplasm) | L-Lysine [cytosol] + H+ [periplasm] -> H+ [cytosol] + L-Lysine [periplasm] | several | - | WP_018759652.1 | -
L-lysine transport in via proton symport (periplasm) | H+ [periplasm] + L-Lysine [periplasm] -> H+ [cytosol] + L-Lysine [cytosol] | several | - | WP_018757532.1 | -
Melibiose transport in via symport (periplasm) | H+ [periplasm] + Melibiose [periplasm] -> H+ [cytosol] + Melibiose [cytosol] | several | - | WP_018758051.1 or WP_018758732.1 | -
Melibiose transport in via antiport (periplasm) | Melibiose [cytosol] + H+ [periplasm] -> H+ [cytosol] + Melibiose [periplasm] | several | - | WP_018754328.1 | -
Spermidine transport via ABC system (periplasm) | ATP [cytosol] + H2O [cytosol] + Spermidine [periplasm] -> ADP [cytosol] + H+ [cytosol] + Phosphate [cytosol] + Spermidine [cytosol] | several | 3.6.3.31 | WP_018756875.1 and WP_018756876.1 and WP_018756877.1 and WP_018756878.1 | -
Spermidine transport out via proton antiport (periplasm) | Spermidine [cytosol] + H+ [periplasm] -> H+ [cytosol] + Spermidine [periplasm] | several | - | WP_018755441.1 | -